Path2Models BMID000000141255: Sphingolipid metabolism
Organism: Xenopus tropicalis
31 reactions and 50 genes.
The model assigns no subsystems; reactions are grouped by the KEGG pathway of their KEGG reaction, so a group may be only a fragment of its pathway. Arrows are two-way because the pipeline did not curate directions.

1. N-acylsphingosine amidohydrolase, EC 3.5.1.23
   H2O + N-acyl-sphinganine <=> sphinganine + fatty acid anion  (intracellular)
   Genes: acer3 or asah2 or asah1
   KEGG R06518

2. Phytoceramide amidohydrolase, EC 3.5.1.23
   H2O + N-acyl-4-hydroxysphinganine <=> fatty acid anion + 4-hydroxysphinganine  (intracellular)
   Genes: asah2 or asah1
   KEGG R06528

3. N-Acylsphingosine amidohydrolase, EC 3.5.1.23
   N-acylsphingosine + H2O <=> sphingosine(1+) + fatty acid anion  (intracellular)
   Genes: acer1 or asah2 or asah1 or acer2
   KEGG R01493, R01494

4. acyl-CoA:sphingosine N-acyltransferase, EC 2.3.1.24
   H(+) + N-acylsphingosine + CoA <=> sphingosine(1+) + acyl-CoA  (intracellular)
   Genes: cers2 or cers5 or cers4 or cers1 or cers6 or cers3
   KEGG R01496

5. acyl-CoA:sphingosine N-acyltransferase, EC 2.3.1.24
   H(+) + CoA + N-acyl-sphinganine <=> sphinganine + acyl-CoA  (intracellular)
   Genes: cers2 or cers5 or cers4 or cers1 or cers6 or cers3
   KEGG R06517

6. acyl-CoA: phytosphingosine N-acyltransferase, EC 2.3.1.24
   CoA + N-acyl-4-hydroxysphinganine <=> acyl-CoA + 4-hydroxysphinganine  (intracellular)
   Genes: asah2 or asah1
   KEGG R06527

7. 3-sn-phosphatidate phosphohydrolase, EC 3.1.3.-, 3.1.3.4
   H2O + (2S,3R)-2-azaniumyl-3-hydroxyoctadecyl phosphate <=> sphinganine + phosphate  (intracellular)
   Genes: sgpp2 or sgpp1 or XB5961369 or plpp2 or plpp1 or plpp3
   KEGG R06520

8. Sphinganine:NADP+ 3-oxidoreductase, EC 1.1.1.102
   H(+) + 3-dehydro-D-sphinganine + NADPH <=> sphinganine + NADP(+)  (intracellular)
   Genes: kdsr
   KEGG R02978

9. ATP:sphinganine 1-phosphotransferase, EC 2.7.1.91
   H(+) + (2S,3R)-2-azaniumyl-3-hydroxyoctadecyl phosphate + ADP <=> ATP + sphinganine  (intracellular)
   Genes: sphk2 or sphk1
   KEGG R02976

10. 3-sn-phosphatidate phosphohydrolase, EC 3.1.3.-, 3.1.3.4
   H2O + sphingosine 1-phosphate <=> sphingosine(1+) + phosphate  (intracellular)
   Genes: XB5961369 or plpp2 or plpp1 or plpp3
   KEGG R06521

11. ATP:sphingosine 1-phosphotransferase, EC 2.7.1.91
   H(+) + sphingosine 1-phosphate + ADP <=> sphingosine(1+) + ATP  (intracellular)
   Genes: sphk2 or sphk1
   KEGG R01926

12. R06519, EC 1.14.-.-
   AH2 + dioxygen + N-acyl-sphinganine <=> N-acylsphingosine + 2 H2O + an oxidized electron acceptor  (intracellular)
   Genes: degs2 or degs3 or degs1
   KEGG R06519

13. Sphingomyelin cholinephosphohydrolase, EC 3.1.4.12, 3.1.4.3
   H2O + N-acyl-sphingosylphosphocholine <=> H(+) + N-acylsphingosine + choline phosphate  (intracellular)
   Genes: smpd4 or smpd2 or enpp7 or smpd1 or smpd3 or enpp7-l or sgms1 or sgms2
   KEGG R02541

14. ATP:ceramide 1-phosphotransferase, EC 2.7.1.138
   H(+) + ADP + ceramide phosphate <=> N-acylsphingosine + ATP  (intracellular)
   Genes: cerkl2
   KEGG R01495

15. 3-sn-phosphatidate phosphohydrolase, EC 3.1.3.-, 3.1.3.4
   H2O + ceramide phosphate <=> N-acylsphingosine + phosphate  (intracellular)
   Genes: XB5961369 or plpp2 or plpp1 or plpp3
   KEGG R06522

16. UDP-galactose:N-acylsphingosine D-galactosyltransferase, EC 2.4.1.47
   H(+) + UDP + D-galactosyl-N-acylsphingosine <=> N-acylsphingosine + UDP-alpha-D-galactose  (intracellular)
   Genes: ugt8 or galc
   KEGG R01500, R06277

17. D-Glucosyl-N-acylsphingosine glucohydrolase, EC 3.2.1.45, 3.2.1.62
   H2O + beta-D-glucosyl-(1<->1)-ceramide <=> N-acylsphingosine + D-glucopyranose  (intracellular)
   Genes: 100487077 or ugcg
   KEGG R01498

18. UDP-glucose:N-acylsphingosine D-glucosyltransferase, EC 2.4.1.80
   H(+) + UDP + beta-D-glucosyl-(1<->1)-ceramide <=> N-acylsphingosine + UDP-D-glucose(2-)  (intracellular)
   Genes: ugcg or 100487077
   KEGG R01497, R06275

19. D-galactosyl-N-acylsphingosine galactohydrolase, EC 3.2.1.46, 3.2.1.62
   H2O + D-galactosyl-N-acylsphingosine <=> N-acylsphingosine + D-galactopyranose  (intracellular)
   Genes: galc or ugt8
   KEGG R03617

20. ceramide:phosphatidylcholine cholinephosphotransferase, EC 2.7.8.27, 2.7.8.3
   N-acylsphingosine + a 1,2-diacyl-sn-glycero-3-phosphocholine <=> N-acyl-sphingosylphosphocholine + 1,2-diacyl-sn-glycerol  (intracellular)
   Genes: sgms1 or sgms2 or smpd4 or smpd2 or enpp7 or smpd1 or smpd3 or enpp7-l
   KEGG R08969

21. CDP-choline:N-acylsphingosine cholinephosphotransferase, EC 2.7.8.3
   H(+) + CMP + N-acyl-sphingosylphosphocholine <=> N-acylsphingosine + CDP-choline(1-)  (intracellular)
   Genes: smpd4 or smpd2 or enpp7 or smpd1 or smpd3 or enpp7-l or sgms1 or sgms2
   KEGG R01891

22. Digalactosylceramide galactohydrolase, EC 3.2.1.22
   H2O + lactosyl-N-acylsphingosine <=> D-galactosyl-N-acylsphingosine + D-galactopyranose  (intracellular)
   Genes: gla
   KEGG R04019, R06094

23. 3'-Phosphoadenylylsulfate:galactosylceramide 3'-sulfotransferase, EC 2.8.2.11
   galactosylceramide sulfate + adenosine 3',5'-bisphosphate <=> 3'-phosphoadenosine-5'-phosphosulfate + D-galactosyl-N-acylsphingosine  (intracellular)
   Genes: gal3st1
   KEGG R04017, R06279

24. Acylneuraminyl hydrolase, EC 3.2.1.18
   H2O + GM4 <=> H(+) + N-acetylneuraminate + D-galactosyl-N-acylsphingosine  (intracellular)
   Genes: neu3 or neu1 or neu4 or neu3
   KEGG R04018, R06147

25. Sulfatide sulfohydrolase, EC 3.1.6.1, 3.1.6.8
   2 H(+) + D-galactosyl-N-acylsphingosine + sulfate <=> galactosylceramide sulfate + H2O  (intracellular)
   Genes: 100493800 or arsa or arsa.2
   KEGG R04856, R06280

26. 3'-Phosphoadenylylsulfate:digalactosylceramide 3'-sulfotransferase, EC 2.8.2.11
   lactosyl-N-acylsphingosine + 3'-phosphoadenosine-5'-phosphosulfate <=> adenosine 3',5'-bisphosphate + Digalactosylceramidesulfate  (intracellular)
   Genes: gal3st1
   KEGG R05105, R06122

27. R06099, EC 3.2.1.23
   H2O + lactosyl-N-acylsphingosine <=> beta-D-glucosyl-(1<->1)-ceramide + D-galactopyranose  (intracellular)
   Genes: glb1 or b4galt6
   KEGG R03355, R06099

28. UDP-galactose:beta-D-glucosyl-(1<->1)-ceramide beta-1,4-galactosyltransferase, EC 2.4.1.274, 2.4.1.275
   H(+) + UDP + lactosyl-N-acylsphingosine <=> beta-D-glucosyl-(1<->1)-ceramide + UDP-alpha-D-galactose  (intracellular)
   Genes: b4galt6 or glb1
   KEGG R03354, R06276

29. Palmitoyl-CoA:L-serine C-palmitoyltransferase (decarboxylating), EC 2.3.1.50
   H(+) + L-serine + palmitoyl-CoA <=> CoA + CO(2) + 3-dehydro-D-sphinganine  (intracellular)
   Genes: sptlc2 or sptlc3 or sptlc1
   KEGG R01281

30. Sphinganine-1-phosphate pamlmitaldehyde-lyase, EC 4.1.2.27
   (2S,3R)-2-azaniumyl-3-hydroxyoctadecyl phosphate <=> phosphoethanolamine + hexadecanal  (intracellular)
   Genes: sgpl1
   KEGG R02464

31. sphingosine-1-phosphate palmitaldehyde-lyase (phosphoethanolamine-forming), EC 4.1.2.-, 4.1.2.27
   trans-hexadec-2-enal + phosphoethanolamine <=> sphingosine 1-phosphate  (intracellular)
   Genes: sgpl1
   KEGG R06516

Genes: acer3, asah2, asah1, sgpp2, sgpp1, XB5961369, plpp2, plpp1, plpp3, cers2, cers5, cers4, cers1, cers6, cers3, degs2, degs3, degs1, smpd4, smpd2, enpp7, smpd1, smpd3, enpp7-l, sgms1, sgms2, cerkl2, sptlc2, sptlc3, sptlc1, kdsr, gal3st1, gla, neu3, neu1, neu4, ugt8, galc, glb1, b4galt6, 100487077, ugcg, acer1, acer2, sphk2, sphk1, sgpl1, 100493800, arsa, arsa.2